MapMan bin: Protein translocation > chloroplast > inner envelope TIC translocation system > TIC-20 complex
Species: Ananas comosus
Database: MapMan bin assignment (PLAZA 5.0)
Identifier: 23.1.3.1
Parent bin: Protein translocation > chloroplast > inner envelope TIC translocation system
Child terms with annotated genes: Protein translocation > chloroplast > inner envelope TIC translocation system > TIC-20 complex > component Tic20-I/IV (2); Protein translocation > chloroplast > inner envelope TIC translocation system > TIC-20 complex > component Tic214 (3); Protein translocation > chloroplast > inner envelope TIC translocation system > TIC-20 complex > component Tic100 (1); Protein translocation > chloroplast > inner envelope TIC translocation system > TIC-20 complex > component Tic56 (1)

Protein translocation > chloroplast > inner envelope TIC translocation system > TIC-20 complex > component Tic20-I/IV (2):
Aco009444, Aco019881

Protein translocation > chloroplast > inner envelope TIC translocation system > TIC-20 complex > component Tic214 (3):
Aco024828, Aco024829, Aco025953

Protein translocation > chloroplast > inner envelope TIC translocation system > TIC-20 complex > component Tic100 (1):
- LOC109723405 (protein TIC 100)

Protein translocation > chloroplast > inner envelope TIC translocation system > TIC-20 complex > component Tic56 (1):
- LOC109718556 (protein TIC 56, chloroplastic)
